Pasteurella multocida 9N
========================

Carbohydrate-active enzymes of this genome, by CAZy family (locus or protein name [GenBank protein]).
Taxonomy ID: 747
Lineage: cellular organisms; Bacteria; Pseudomonadati; Pseudomonadota; Gammaproteobacteria; Pasteurellales; Pasteurellaceae; Pasteurella
Glycoside Hydrolases (GH) in 13 proteins; GlycosylTransferases (GT) in 39 proteins; Carbohydrate Esterases (CE) in 2 proteins; Carbohydrate-Binding Modules (CBM) in 5 proteins

GH3 (1): pm9n_00370 [AWB54107.1]
GH23 (3): pm9n_00230 [AWB54081.1]; pm9n_01715 [AWB54361.1]; pm9n_06945 [AWB56090.1]
GH32 (1): pm9n_10035 [AWB55897.1]
GH33 (2): pm9n_05305 [AWB55011.1]; pm9n_03475 [AWB54683.1]
GH77 (1): pm9n_02850 (MalQ) [AWB54565.1]
GH102 (1): pm9n_04890 [AWB54939.1]
GH103 (1): pm9n_02710 [AWB54538.1]
GHnc (1): pm9n_08780 (MltG) [AWB55669.1]
GT2 (6): pm9n_06040 [AWB55145.1]; pm9n_02700 [AWB54537.1]; pm9n_08225 [AWB55561.1]; pm9n_06870 [AWB55308.1]; pm9n_02705 [AWB56067.1]; pm9n_04080 [AWB54790.1]
GT2+GT2 (1): pm9n_04070 [AWB54788.1]
GT2+GT45 (1): pm9n_02165 [AWB56064.1]
GT4 (3): pm9n_05335 [AWB55017.1]; pm9n_06030 [AWB55143.1]; pm9n_05355 [AWB55021.1]
GT5 (1): pm9n_02870 [AWB54569.1]
GT8 (1): pm9n_06035 [AWB55144.1]
GT9 (5): pm9n_06850 [AWB56089.1]; pm9n_10010 [AWB55892.1]; pm9n_10015 (WaaF) [AWB55893.1]; pm9n_06060 [AWB55149.1]; pm9n_06810 [AWB55297.1]
GT19 (1): pm9n_10790 [AWB56114.1]
GT25 (3): pm9n_06045 [AWB55146.1]; pm9n_06055 [AWB55148.1]; pm9n_02690 [AWB54535.1]
GT28 (1): pm9n_00745 (MurG) [AWB54177.1]
GT30 (1): pm9n_06865 [AWB55307.1]
GT32 (1): pm9n_05925 [AWB55124.1]
GT35 (1): pm9n_02875 [AWB54570.1]
GT42 (1): pm9n_06210 [AWB55178.1]
GT51 (4): pm9n_01705 [AWB54359.1]; pm9n_02380 (MrcB) [AWB54486.1]; pm9n_06490 [AWB55234.1]; pm9n_03380 (PbpC) [AWB54665.1]
GT52 (1): pm9n_02685 [AWB54534.1]
GT80 (1): pm9n_00980 [AWB54224.1]
GT107+GT107 (1): pm9n_04060 [AWB54787.1]
GT119 (2): pm9n_10420 [AWB55971.1]; pm9n_00740 (FtsW) [AWB54176.1]
GT121 (1): pm9n_10110 (fragment) [AWB55910.1]
GT129 (1): pm9n_02695 [AWB54536.1]
CE9 (1): pm9n_04585 [AWB54885.1]
CE11 (1): pm9n_00775 (LpxC) [AWB54183.1]
CBM48+GH13 (2): pm9n_02860 (GlgX) [AWB54567.1]; pm9n_02855 [AWB54566.1]
CBM50 (1): pm9n_10675 [AWB56014.1]
CBM50+CBM50 (2): pm9n_04740 [AWB54913.1]; pm9n_08485 [AWB55612.1]